GDP-L-fucose biosynthesis via de novo pathway in Centropus bengalensis

Class: Nucleotide-sugar biosynthesis. Proteins placed by automatic annotation (unreviewed entries).

Sub-pathway: GDP-L-fucose from GDP-alpha-D-mannose
Step 1 of 2: GDP-mannose 4,6-dehydratase (EC 4.2.1.47). Genes: Gmds (CENBEN_R07140, A0A852LUJ0)
  GDP-alpha-D-mannose = GDP-4-dehydro-alpha-D-rhamnose + H2O [RHEA:23820]
Step 2 of 2: GDP-L-fucose synthase (EC 1.1.1.271). Genes: Tsta3 (CENBEN_R05472, A0A852MFN5)
  GDP-beta-L-fucose + NADP(+) = GDP-4-dehydro-alpha-D-rhamnose + NADPH + H(+) [RHEA:18885]
